Organism: Ananas comosus
Source: MapMan bin assignment (PLAZA 5.0)

Genes assigned to this bin (1):
- Aco018139

MapMan bin: Amino acid metabolism > biosynthesis > aspartate family > aspartate-derived amino acids > methionine > salvage pathway > methylthioribose kinase (MTK)
Identifier: 4.1.2.2.6.4.2
Parent bin: Amino acid metabolism > biosynthesis > aspartate family > aspartate-derived amino acids > methionine > salvage pathway
